Organism: Halomonas halmophila. Proteins placed by automatic annotation (unreviewed entries).

Member: pyruvate, water dikinase (EC 2.7.9.2). Genes: HHA01_17240 (A0A4Y4EZY0)
  pyruvate + ATP + H2O = phosphoenolpyruvate + AMP + phosphate + 2 H(+) [RHEA:11364]
Member: glucose-6-phosphate isomerase (EC 5.3.1.9). Genes: pgi_1 (HHA01_02830, A0A4Y4EW04), pgi_2 (HHA01_26350, A0A4Y4F974)
  alpha-D-glucose 6-phosphate = beta-D-fructose 6-phosphate [RHEA:11816]
Member: triose-phosphate isomerase (EC 5.3.1.1). Genes: HHA01_28630 (A0A4Y4F3H3), tpiA (HHA01_20870, A0A4Y4F670)
  D-glyceraldehyde 3-phosphate = dihydroxyacetone phosphate [RHEA:18585]
Member: phosphoenolpyruvate carboxykinase (ATP) (EC 4.1.1.49). Genes: pckA (HHA01_22680, A0A4Y4F825)
  oxaloacetate + ATP = phosphoenolpyruvate + ADP + CO2 [RHEA:18617]

Pathway: gluconeogenesis (carbohydrate biosynthesis) in Halomonas halmophila.
